Organism: Arabidopsis thaliana
Source: MapMan bin assignment (MapMan store resource 532)

Piccolo module (7):
- AT1G16690 (Enhancer of polycomb-like transcription factor protein)
- AT1G79020 (Enhancer of polycomb-like transcription factor protein)
- AT4G14385 (histone acetyltransferase subunit NuA4-domain protein)
- HAM1
- HAM2
- ING1 (RING/FYVE/PHD zinc finger superfamily protein)
- ING2 (PHD finger protein-like protein)

Assembly platform (4):
AT2G17930, AT3G24870, AT3G24880, AT4G36080

TINTIN module (3):
AT1G02740 AT1G26470 AT4G37280

Helicase component RVB (3):
AT3G49830, AT5G67630, RIN1

Module shared with complexes (4):
- ARP4 (actin-related protein 4)
- AT2G47210 (myb-like transcription factor family protein)
- GAS41 (YEATS family protein)
- TAF14 (TBP-associated factor 14)

MapMan bin: Chromatin organisation > post-translational histone modification > histone acetylation > NuA4 histone acetyltransferase complex
Identifier: 12.3.2.1
Parent bin: Chromatin organisation > post-translational histone modification > histone acetylation
Child terms with annotated genes: Chromatin organisation > post-translational histone modification > histone acetylation > NuA4 histone acetyltransferase complex > Piccolo module (7); Chromatin organisation > post-translational histone modification > histone acetylation > NuA4 histone acetyltransferase complex > assembly platform (4); Chromatin organisation > post-translational histone modification > histone acetylation > NuA4 histone acetyltransferase complex > TINTIN module (3); Chromatin organisation > post-translational histone modification > histone acetylation > NuA4 histone acetyltransferase complex > helicase component RVB (3); Chromatin organisation > post-translational histone modification > histone acetylation > NuA4 histone acetyltransferase complex > module shared with NuA4/SWR1 complexes (4)
